MapMan bin: Cell cycle organisation > mitosis and meiosis > meiotic recombination > meiotic crossover > FANCM-MHF DNA remodeling complex
Species: Oryza sativa ssp. japonica
Database: MapMan bin assignment (PLAZA 5.0)
Identifier: 13.3.5.5.4
Parent bin: Cell cycle organisation > mitosis and meiosis > meiotic recombination > meiotic crossover
Child terms with annotated genes: Cell cycle organisation > mitosis and meiosis > meiotic recombination > meiotic crossover > FANCM-MHF DNA remodeling complex > DNA translocase component FANCM (1); Cell cycle organisation > mitosis and meiosis > meiotic recombination > meiotic crossover > FANCM-MHF DNA remodeling complex > component MHF1 (1); Cell cycle organisation > mitosis and meiosis > meiotic recombination > meiotic crossover > FANCM-MHF DNA remodeling complex > component MHF2 (1)

Cell cycle organisation > mitosis and meiosis > meiotic recombination > meiotic crossover > FANCM-MHF DNA remodeling complex > DNA translocase component FANCM (1):
LOC9272231

Cell cycle organisation > mitosis and meiosis > meiotic recombination > meiotic crossover > FANCM-MHF DNA remodeling complex > component MHF1 (1):
- LOC4335705 (protein MHF1 homolog)

Cell cycle organisation > mitosis and meiosis > meiotic recombination > meiotic crossover > FANCM-MHF DNA remodeling complex > component MHF2 (1):
- LOC4336187 (protein MHF2 homolog)
